One subsystem of AGORA2 Citrobacter freundii ERR2221339, a genome-scale metabolic model of Citrobacter freundii ERR2221339, version 2.01: 191 reactions and 102 genes.

- ATP + H2O -> ADP + H+ + phosphate in the cytosol. Demand for ATP, Cytosolic, no gene assigned.
- -> DNA replication in the cytosol. DNA replication, encoded by ERR2221339.contigs.RAST.CDS.3480 and unknown gene and ERR2221339.contigs.RAST.CDS.1983 and unknown gene and ERR2221339.contigs.RAST.CDS.4247 and ERR2221339.contigs.RAST.CDS.3289 and ERR2221339.contigs.RAST.CDS.462 and unknown genes and ERR2221339.contigs.RAST.CDS.362 and ERR2221339.contigs.RAST.CDS.1984 and ERR2221339.contigs.RAST.CDS.2712 and ERR2221339.contigs.RAST.CDS.2083 and ERR2221339.contigs.RAST.CDS.999 and ERR2221339.contigs.RAST.CDS.3104 and unknown gene and ERR2221339.contigs.RAST.CDS.2122 and ERR2221339.contigs.RAST.CDS.2077 and unknown gene and ERR2221339.contigs.RAST.CDS.135 and unknown gene and ERR2221339.contigs.RAST.CDS.1981 and ERR2221339.contigs.RAST.CDS.4514.
- -> Protein biosynthesis in the cytosol. Protein biosynthesis, encoded by ERR2221339.contigs.RAST.CDS.511 and ERR2221339.contigs.RAST.CDS.738 and ERR2221339.contigs.RAST.CDS.1208 and ERR2221339.contigs.RAST.CDS.1825 and ERR2221339.contigs.RAST.CDS.730 and ERR2221339.contigs.RAST.CDS.31 and ERR2221339.contigs.RAST.CDS.2668 and ERR2221339.contigs.RAST.CDS.3625 and unknown gene and ERR2221339.contigs.RAST.CDS.746 and ERR2221339.contigs.RAST.CDS.863 and ERR2221339.contigs.RAST.CDS.722 and ERR2221339.contigs.RAST.CDS.721 and ERR2221339.contigs.RAST.CDS.734 and ERR2221339.contigs.RAST.CDS.627 and unknown gene and ERR2221339.contigs.RAST.CDS.2297 and ERR2221339.contigs.RAST.CDS.3018 and ERR2221339.contigs.RAST.CDS.724 and ERR2221339.contigs.RAST.CDS.733 and ERR2221339.contigs.RAST.CDS.723 and ERR2221339.contigs.RAST.CDS.728 and ERR2221339.contigs.RAST.CDS.1569 and ERR2221339.contigs.RAST.CDS.4251 and ERR2221339.contigs.RAST.CDS.4092 and ERR2221339.contigs.RAST.CDS.3113 and ERR2221339.contigs.RAST.CDS.725 and ERR2221339.contigs.RAST.CDS.748 and ERR2221339.contigs.RAST.CDS.2334 and ERR2221339.contigs.RAST.CDS.508 and (ERR2221339.contigs.RAST.CDS.1537 or ERR2221339.contigs.RAST.CDS.1662) and ERR2221339.contigs.RAST.CDS.860 and ERR2221339.contigs.RAST.CDS.727 and ERR2221339.contigs.RAST.CDS.729 and ERR2221339.contigs.RAST.CDS.2121 and ERR2221339.contigs.RAST.CDS.2562 and ERR2221339.contigs.RAST.CDS.862 and ERR2221339.contigs.RAST.CDS.2274 and ERR2221339.contigs.RAST.CDS.32 and ERR2221339.contigs.RAST.CDS.741 and ERR2221339.contigs.RAST.CDS.736 and ERR2221339.contigs.RAST.CDS.1278 and ERR2221339.contigs.RAST.CDS.1986 and ERR2221339.contigs.RAST.CDS.3470 and ERR2221339.contigs.RAST.CDS.1897 and (ERR2221339.contigs.RAST.CDS.2725 or ERR2221339.contigs.RAST.CDS.743) and ERR2221339.contigs.RAST.CDS.3914 and ERR2221339.contigs.RAST.CDS.1623 and ERR2221339.contigs.RAST.CDS.1898 and ERR2221339.contigs.RAST.CDS.33 and ERR2221339.contigs.RAST.CDS.735 and ERR2221339.contigs.RAST.CDS.745 and ERR2221339.contigs.RAST.CDS.2335 and ERR2221339.contigs.RAST.CDS.865 and ERR2221339.contigs.RAST.CDS.626 and ERR2221339.contigs.RAST.CDS.744 and ERR2221339.contigs.RAST.CDS.726 and ERR2221339.contigs.RAST.CDS.740 and ERR2221339.contigs.RAST.CDS.4725 and ERR2221339.contigs.RAST.CDS.739 and ERR2221339.contigs.RAST.CDS.997 and ERR2221339.contigs.RAST.CDS.629 and ERR2221339.contigs.RAST.CDS.2296 and unknown gene and ERR2221339.contigs.RAST.CDS.732 and ERR2221339.contigs.RAST.CDS.4232 and unknown gene and ERR2221339.contigs.RAST.CDS.1826 and ERR2221339.contigs.RAST.CDS.737 and (ERR2221339.contigs.RAST.CDS.2726 or ERR2221339.contigs.RAST.CDS.363) and ERR2221339.contigs.RAST.CDS.4094 and ERR2221339.contigs.RAST.CDS.1624 and ERR2221339.contigs.RAST.CDS.731 and ERR2221339.contigs.RAST.CDS.861 and ERR2221339.contigs.RAST.CDS.755 and ERR2221339.contigs.RAST.CDS.2389 and ERR2221339.contigs.RAST.CDS.3394.
- -> RNA transcription in the cytosol. RNA transcription, encoded by ERR2221339.contigs.RAST.CDS.35 and ERR2221339.contigs.RAST.CDS.3196 and ERR2221339.contigs.RAST.CDS.1987 and ERR2221339.contigs.RAST.CDS.2958 and ERR2221339.contigs.RAST.CDS.509 and ERR2221339.contigs.RAST.CDS.2105 and unknown genes and ERR2221339.contigs.RAST.CDS.2278 and ERR2221339.contigs.RAST.CDS.34 and unknown gene and ERR2221339.contigs.RAST.CDS.747 and ERR2221339.contigs.RAST.CDS.2123.
Boundary reactions, cytosol, leaves the system: 4-Hydroxy-benzyl alcohol; 5-deoxyribose; 5-Methylthio-D-ribose; Hydroquinone.
Boundary reactions, cytosol, both ways: 4,5-dihydroxy-2,3-pentanedione; Produced biomass.
Boundary reactions, extracellular space, both ways: (S)-propane-1,2-diol; meso-2,6-Diaminoheptanedioate; 2-Dehydro-3-deoxy-D-gluconate; 4-Aminobutanoate; L-cysteate(1-); Acetate; Acetaldehyde; N-acetyl-D-glucosamine; cis-Aconitate; Adenine; Adenosine; Adenosylcobalamin; 2-Oxoglutarate; D-alanine; L-alanine; L-alanyl-L-aspartate; L-alanyl-L-glutamine; L-alanyl-L-glutamate; L-alanylglycine; L-alanyl-L-histidine; L-alanyl-L-leucine; L-alanyl-L-threonine; L-arabinose; Arbutin; L-arginine; arsenite; arsenate; L-aspartate; (R)-3-hydroxybutyrate; butanesulfonate; benzoate; Benzamide; calcium(2+); Cob(I)alamin; Cob(II)alamin; Cadmium; cellobiose; L-cysteinylglycine; Citrate; Chloride; Carbon dioxide; Co2+; L-Carnitine; crotonobetaine; Cu2+; Cytidine; 2-deoxyadenosine; Deoxycytidine; Deoxyguanosine; 2,3-dihydroxicinnamic acid; 3-(2,3-Dihydroxyphenyl)propanoate; Deoxyinosine; 2-deoxy-D-ribose; Deoxyuridine; Ethanolamine; ethanesulfonate; Ethanol; Fe2+; Fe3+; Ferrichrome; Formate; D-Fructose; L-Fucose 1-phosphate; L-fucose; Fumarate; D-Glucose 6-phosphate; D-Galactose; D-Galactarate; D-Galactonate; galactitol; D-Galacturonate; D-Glucosamine; gamma-butyrobetaine; glycolaldehyde; D-glucose; D-gluconate; D-glucarate(2-); D-glucuronate; L-glutamine; L-glutamate; Glycine; Glycyl-L-asparagine; Glycyl-L-aspartate; glycine betaine; Glycerol; Glycerol 3-phosphate; Gly-Cys; Glycyl-L-glutamine; Glycyl-L-glutamate; Glycylleucine; Glycyl-L-methionine; Glycylphenylalanine; Glycylproline; Glycyl-L-tyrosine; Guanosine; proton; Water; Hexadecanoate (n-C16:0); hexanesulfonate; Hg2+; L-histidine; Hypoxanthine; L-Idonate; L-isoleucine; Indole; myo-inositol; Inosine; Isethionic acid; potassium; D-lactate; L-lactate; Lactose; L-leucine; L-lysine; L-malate; Maltose; Maltohexaose; maltotriose; D-Mannose; D-Mannose 6-phosphate; mannotriose (beta-1,4); Melibiose; D-Methionine; L-methionine; L-methionyl-L-alanine; L-methionine-R-sulfoxide; L-Methionine Sulfoxide; magnesium; Mn2+; D-Mannitol; 3-(n-Morpholino)Propanesulfonic Acid; Menaquinone 8; methanesulfonate; Sodium; Ammonium; nickel; NMN; O2; octadecanoate (n-C18:0); Ornithine; Lead; L-phenylalanine; Protoheme; hydrogenphosphate; (R)-Pantothenate; Propionate; Diphosphate; Phenylpropanoate; L-proline; Putrescine.
Boundary reactions, extracellular space, both ways: Pyruvate; Ubiquinone-8; D-ribose; L-Rhamnose; Salicin; D-glucitol; D-serine; L-serine; Siroheme; sulfate; Spermidine; L-Sorbose; Succinate; Sucrose; sulfoacetate; Taurine; Thiamin; L-threonine; Thymidine; Trehalose; L-tryptophan; thiosulfate(2-); tetradecanoate (n-C14:0); L-tyrosine; uracil; Uridine; L-valine; Xanthine; xanthosine; aldehydo-D-xylose; Zinc.

Genes: ERR2221339.contigs.RAST.CDS.3480, ERR2221339.contigs.RAST.CDS.1983, ERR2221339.contigs.RAST.CDS.4247, ERR2221339.contigs.RAST.CDS.3289, ERR2221339.contigs.RAST.CDS.462, ERR2221339.contigs.RAST.CDS.362, ERR2221339.contigs.RAST.CDS.1984, ERR2221339.contigs.RAST.CDS.2712, ERR2221339.contigs.RAST.CDS.2083, ERR2221339.contigs.RAST.CDS.999, ERR2221339.contigs.RAST.CDS.3104, ERR2221339.contigs.RAST.CDS.2122, ERR2221339.contigs.RAST.CDS.2077, ERR2221339.contigs.RAST.CDS.135, ERR2221339.contigs.RAST.CDS.1981, ERR2221339.contigs.RAST.CDS.4514, ERR2221339.contigs.RAST.CDS.511, ERR2221339.contigs.RAST.CDS.738, ERR2221339.contigs.RAST.CDS.1208, ERR2221339.contigs.RAST.CDS.1825, ERR2221339.contigs.RAST.CDS.730, ERR2221339.contigs.RAST.CDS.31, ERR2221339.contigs.RAST.CDS.2668, ERR2221339.contigs.RAST.CDS.3625, ERR2221339.contigs.RAST.CDS.746, ERR2221339.contigs.RAST.CDS.863, ERR2221339.contigs.RAST.CDS.722, ERR2221339.contigs.RAST.CDS.721, ERR2221339.contigs.RAST.CDS.734, ERR2221339.contigs.RAST.CDS.627, ERR2221339.contigs.RAST.CDS.2297, ERR2221339.contigs.RAST.CDS.3018, ERR2221339.contigs.RAST.CDS.724, ERR2221339.contigs.RAST.CDS.733, ERR2221339.contigs.RAST.CDS.723, ERR2221339.contigs.RAST.CDS.728, ERR2221339.contigs.RAST.CDS.1569, ERR2221339.contigs.RAST.CDS.4251, ERR2221339.contigs.RAST.CDS.4092, ERR2221339.contigs.RAST.CDS.3113, ERR2221339.contigs.RAST.CDS.725, ERR2221339.contigs.RAST.CDS.748, ERR2221339.contigs.RAST.CDS.2334, ERR2221339.contigs.RAST.CDS.508, ERR2221339.contigs.RAST.CDS.1537, ERR2221339.contigs.RAST.CDS.1662, ERR2221339.contigs.RAST.CDS.860, ERR2221339.contigs.RAST.CDS.727, ERR2221339.contigs.RAST.CDS.729, ERR2221339.contigs.RAST.CDS.2121, ERR2221339.contigs.RAST.CDS.2562, ERR2221339.contigs.RAST.CDS.862, ERR2221339.contigs.RAST.CDS.2274, ERR2221339.contigs.RAST.CDS.32, ERR2221339.contigs.RAST.CDS.741, ERR2221339.contigs.RAST.CDS.736, ERR2221339.contigs.RAST.CDS.1278, ERR2221339.contigs.RAST.CDS.1986, ERR2221339.contigs.RAST.CDS.3470, ERR2221339.contigs.RAST.CDS.1897, ERR2221339.contigs.RAST.CDS.2725, ERR2221339.contigs.RAST.CDS.743, ERR2221339.contigs.RAST.CDS.3914, ERR2221339.contigs.RAST.CDS.1623, ERR2221339.contigs.RAST.CDS.1898, ERR2221339.contigs.RAST.CDS.33, ERR2221339.contigs.RAST.CDS.735, ERR2221339.contigs.RAST.CDS.745, ERR2221339.contigs.RAST.CDS.2335, ERR2221339.contigs.RAST.CDS.865, ERR2221339.contigs.RAST.CDS.626, ERR2221339.contigs.RAST.CDS.744, ERR2221339.contigs.RAST.CDS.726, ERR2221339.contigs.RAST.CDS.740, ERR2221339.contigs.RAST.CDS.4725, ERR2221339.contigs.RAST.CDS.739, ERR2221339.contigs.RAST.CDS.997, ERR2221339.contigs.RAST.CDS.629, ERR2221339.contigs.RAST.CDS.2296, ERR2221339.contigs.RAST.CDS.732, ERR2221339.contigs.RAST.CDS.4232, ERR2221339.contigs.RAST.CDS.1826, ERR2221339.contigs.RAST.CDS.737, ERR2221339.contigs.RAST.CDS.2726, ERR2221339.contigs.RAST.CDS.363, ERR2221339.contigs.RAST.CDS.4094, ERR2221339.contigs.RAST.CDS.1624, ERR2221339.contigs.RAST.CDS.731, ERR2221339.contigs.RAST.CDS.861, ERR2221339.contigs.RAST.CDS.755, ERR2221339.contigs.RAST.CDS.2389, ERR2221339.contigs.RAST.CDS.3394, ERR2221339.contigs.RAST.CDS.35, ERR2221339.contigs.RAST.CDS.3196, ERR2221339.contigs.RAST.CDS.1987, ERR2221339.contigs.RAST.CDS.2958, ERR2221339.contigs.RAST.CDS.509, ERR2221339.contigs.RAST.CDS.2105, ERR2221339.contigs.RAST.CDS.2278, ERR2221339.contigs.RAST.CDS.34, ERR2221339.contigs.RAST.CDS.747, ERR2221339.contigs.RAST.CDS.2123

Subsystem: Exchange/demand reaction